Organism: Xylophilus rhododendri. Proteins placed by automatic annotation (unreviewed entries).

Member: D-alanine--D-alanine ligase (EC 6.3.2.4). Genes: ddlA (GT347_06975, A0A857J4H5), ddl (GT347_18260, A0A857J9N0)
  2 D-alanine + ATP = D-alanyl-D-alanine + ADP + phosphate + H(+) [RHEA:11224]
Member: UDP-N-acetylmuramate dehydrogenase (EC 1.3.1.98). Genes: murB (GT347_23655, A0A857JBW2)
  UDP-N-acetyl-alpha-D-muramate + NADP(+) = UDP-N-acetyl-3-O-(1-carboxyvinyl)-alpha-D-glucosamine + NADPH + H(+) [RHEA:12248]
Member: glutamate racemase (EC 5.1.1.3). Genes: murI (GT347_23515, A0A857J9V0)
  L-glutamate = D-glutamate [RHEA:12813]
Member: UDP-N-acetylmuramoyl-L-alanine--D-glutamate ligase (EC 6.3.2.9). Genes: murD (GT347_18240, A0A857J7C0)
  UDP-N-acetyl-alpha-D-muramoyl-L-alanine + D-glutamate + ATP = UDP-N-acetyl-alpha-D-muramoyl-L-alanyl-D-glutamate + ADP + phosphate + H(+) [RHEA:16429]
Member: UDP-N-acetylglucosamine 1-carboxyvinyltransferase (EC 2.5.1.7). Genes: murA (GT347_09470, A0A857J528)
  phosphoenolpyruvate + UDP-N-acetyl-alpha-D-glucosamine = UDP-N-acetyl-3-O-(1-carboxyvinyl)-alpha-D-glucosamine + phosphate [RHEA:18681]
Member: UDP-N-acetylmuramate--L-alanine ligase (EC 6.3.2.8). Genes: murC (GT347_18255, A0A857JAI9)
  UDP-N-acetyl-alpha-D-muramate + L-alanine + ATP = UDP-N-acetyl-alpha-D-muramoyl-L-alanine + ADP + phosphate + H(+) [RHEA:23372]
Member: UDP-N-acetylmuramoyl-L-alanyl-D-glutamate--2,6-diaminopimelate ligase (EC 6.3.2.13). Genes: murE (GT347_18225, A0A857J6X2)
  UDP-N-acetyl-alpha-D-muramoyl-L-alanyl-D-glutamate + meso-2,6-diaminopimelate + ATP = UDP-N-acetyl-alpha-D-muramoyl-L-alanyl-gamma-D-glutamyl-meso-2,6-diaminopimelate + ADP + phosphate + H(+) [RHEA:23676]
Member: peptidoglycan glycosyltransferase (EC 2.4.99.28). Genes: GT347_00575 (A0A857J0J2), GT347_09605 (A0A857J2R7), ftsW (GT347_18245, A0A857J7Q9), mtgA (GT347_18520, A0A857J9S8), rodA (GT347_18555, A0A857JAN9), pbpC (GT347_24105, A0A857JDP8)
  [GlcNAc-(1->4)-Mur2Ac(oyl-L-Ala-gamma-D-Glu-L-Lys-D-Ala-D-Ala)](n)-di-trans,octa-cis-undecaprenyl diphosphate + beta-D-GlcNAc-(1->4)-Mur2Ac(oyl-L-Ala-gamma-D-Glu-L-Lys-D-Ala-D-Ala)-di-trans,octa-cis-undecaprenyl diphosphate = [GlcNAc-(1->4)-Mur2Ac(oyl-L-Ala-gamma-D-Glu-L-Lys-D-Ala-D-Ala)](n+1)-di-trans,octa-cis-undecaprenyl diphosphate + di-trans,octa-cis-undecaprenyl diphosphate + H(+) [RHEA:23708]
Member: UDP-N-acetylmuramoyl-tripeptide--D-alanyl-D-alanine ligase (EC 6.3.2.10). Genes: murF (GT347_18230, A0A857JG25)
  D-alanyl-D-alanine + UDP-N-acetyl-alpha-D-muramoyl-L-alanyl-gamma-D-glutamyl-meso-2,6-diaminopimelate + ATP = UDP-N-acetyl-alpha-D-muramoyl-L-alanyl-gamma-D-glutamyl-meso-2,6-diaminopimeloyl-D-alanyl-D-alanine + ADP + phosphate + H(+) [RHEA:28374]
Member: phospho-N-acetylmuramoyl-pentapeptide-transferase (EC 2.7.8.13). Genes: mraY (GT347_18235, A0A857JAH5)
  UDP-N-acetyl-alpha-D-muramoyl-L-alanyl-gamma-D-glutamyl-meso-2,6-diaminopimeloyl-D-alanyl-D-alanine + di-trans,octa-cis-undecaprenyl phosphate = di-trans,octa-cis-undecaprenyl diphospho-N-acetyl-alpha-D-muramoyl-L-alanyl-D-glutamyl-meso-2,6-diaminopimeloyl-D-alanyl-D-alanine + UMP [RHEA:28386]
Other members. Genes: murJ (GT347_04830, A0A857J0Y2), GT347_01400 (A0A857J0Z0), GT347_14405 (A0A857J526), GT347_10935 (A0A857J616), ftsI (GT347_17690, A0A857J7G4), mrdA (GT347_14330, A0A857J8F6), ftsI (GT347_18220, A0A857J947)

Pathway: peptidoglycan biosynthesis (cell wall biogenesis) in Xylophilus rhododendri.
